Glyoxylate and dicarboxylate metabolism in Selenomonas sp F0473
Subsystem of AGORA2 Selenomonas sp F0473, a genome-scale metabolic model of Selenomonas sp F0473, version 2.01. It holds 8 reactions and 6 genes.

1. Glyoxylate Oxidase (GLXO1)
   glyoxylate + H2O + NAD+ → 2 H+ + NADH + oxalate(2-)  (cytosol)
   Genes: HMPREF9161_RS05630

2. Phosphoglycolate Phosphatase (PGLYCP), EC 3.1.3.18
   2-phosphonatoglycolate(3-) + H2O → glycolate + phosphate  (cytosol)
   Genes: HMPREF9161_RS01220

3. (R,R)-tartrate carboxy-lyase (D-glycerate-forming), irreversible (TARCGLYLi)
   H+ + L-tartrate → CO2 + D-glycerate  (cytosol)
   Genes: HMPREF9161_RS01815 and HMPREF9161_RS01815

4. tartronate semialdehyde reductase, NADP (TRSARry), EC 1.1.1.60
   2-Hydroxy-3-oxopropanoate + H+ + NADPH ⇌ D-glycerate + NADP+  (cytosol)
   Genes: HMPREF9161_RS00740

5. L(+)-tartrate dehydratase (TARTD), EC 4.2.1.32
   L-tartrate → H2O + Oxaloacetate  (cytosol)
   Genes: HMPREF9161_RS02310 or HMPREF9161_RS02315

6. tartrate dehydrogenase (TARTRDH), EC 1.1.1.93
   NAD+ + L-tartrate ⇌ H+ + NADH + Oxaloglycolate  (cytosol)
   Genes: HMPREF9161_RS01815 and HMPREF9161_RS01815

7. meso-Tartaric acid:NAD+ oxidoreductase (TARTRDH2), EC 1.1.1.93
   NAD+ + meso-Tartrate ⇌ H+ + NADH + Oxaloglycolate  (cytosol)
   Genes: HMPREF9161_RS01815 and HMPREF9161_RS01815

8. tartronate semialdehyde reductase irreversible (TRSAR)
   2-Hydroxy-3-oxopropanoate + H+ + NADH → D-glycerate + NAD+  (cytosol)
   Genes: HMPREF9161_RS00740

Genes: HMPREF9161_RS05630, HMPREF9161_RS01220, HMPREF9161_RS01815, HMPREF9161_RS02310, HMPREF9161_RS02315, HMPREF9161_RS00740